TCA cycle in Desulfovibrio alaskensis G20
Subsystem of EMBL GEMs Desulfovibrio alaskensis G20, a genome-scale metabolic model of Desulfovibrio alaskensis G20. It holds 3 reactions and 6 genes.
The model file names no subsystems; reactions are grouped by the subsystem or pathway that their identifiers have in BiGG, VMH, KEGG or MetaCyc, so a group may be only a fragment of its pathway.

- Fumarate + Menaquinol 6 → Succinate + Menaquinone 6 in the cytosol. FRD5 (EC 1.3.99.1), encoded by WP_011367258.1 and WP_011367259.1 and WP_011367260.1.
- ATP + Bicarbonate + Pyruvate → ADP + H+ + Oxaloacetate + Phosphate in the cytosol. Pyruvate carboxylase (EC 6.4.1.1), encoded by WP_011367500.1 or WP_011367983.1.
- NAD+ + Dihydrolipoamide → H+ + NADH + Lipoamide in the cytosol. Pyruvate dehydrogenase (dihydrolipoamide dehydrogenase) reversible (EC 1.8.1.4), encoded by WP_011367633.1.